Fe-Mo cofactor biosynthesis in Hallella mizrahii

Class: Cofactor biosynthesis. Proteins placed by automatic annotation (unreviewed entries).

Other members. Genes: FYJ73_07435 (A0A7K0KEY6), FYJ73_12130 (A0A7K0KHU5), FYJ73_15270 (A0A7K0KJ97)
